EMBL GEMs Acinetobacter ursingii DSM 16037 CIP 107286: Glutamate metabolism
Organism: Acinetobacter ursingii DSM 16037 CIP 107286
6 reactions and 9 genes.
The model file names no subsystems; reactions are grouped by the subsystem or pathway that their identifiers have in BiGG, VMH, KEGG or MetaCyc, so a group may be only a fragment of its pathway.

- L-Glutamine + H2O => L-Glutamate + Ammonium in the periplasm. Glutaminase (EC 6.3.5.5), encoded by WP_004991419.1.
- ATP + L-Glutamate + Ammonium => ADP + L-Glutamine + H+ + Phosphate in the cytosol. Glutamine synthetase (EC 6.3.1.2), encoded by WP_004987001.1 or WP_004989849.1.
- L-Glutamine + H2O => L-Glutamate + Ammonium in the cytosol. Glutaminase (EC 6.3.5.5), encoded by WP_004987469.1 or WP_004989587.1.
- L-Glutamate + H2O + NAD+ => 2-Oxoglutarate + H+ + NADH + Ammonium in the cytosol. Glutamate dehydrogenase  NAD (EC 1.4.1.4), encoded by WP_004990487.1 or WP_004990916.1.
- L-Glutamate + H2O + NADP+ <=> 2-Oxoglutarate + H+ + NADPH + Ammonium in the cytosol. Glutamate dehydrogenase (NADP) (EC 1.4.1.4), encoded by WP_004990487.1 or WP_004990916.1.
- 2-Oxoglutarate + L-Glutamine + H+ + NADPH => 2 L-Glutamate + NADP+ in the cytosol. Glutamate synthase (NADPH) (EC 1.4.1.13), encoded by WP_004991745.1 and WP_004991746.1.